Organism: Glycine max
Source: MapMan bin assignment (MapMan store resource 533)

Genes assigned to this bin (2):
- LOC100787008 (DNA topoisomerase 2)
- LOC100796974 (DNA topoisomerase 2)

MapMan bin: Cell division > DNA replication > preinitiation > DNA topoisomerase (TOP2)
Identifier: 13.1.1.6
Parent bin: Cell division > DNA replication > preinitiation
